IMP biosynthesis via de novo pathway in Buchnera aphidicola (Anoecia oenotherae)

Class: Purine metabolism. Proteins placed by automatic annotation (unreviewed entries).

Sub-pathway: 5-amino-1-(5-phospho-D-ribosyl)imidazole-4-carboxamide from 5-amino-1-(5-phospho-D-ribosyl)imidazole-4-carboxylate
Step 2 of 2: adenylosuccinate lyase (EC 4.3.2.2). Genes: D9V65_01070 (A0A4D6XRC9)
  N(6)-(1,2-dicarboxyethyl)-AMP = fumarate + AMP [RHEA:16853]
  (2S)-2-[5-amino-1-(5-phospho-beta-D-ribosyl)imidazole-4-carboxamido]succinate = 5-amino-1-(5-phospho-beta-D-ribosyl)imidazole-4-carboxamide + fumarate [RHEA:23920]

Sub-pathway: IMP from 5-formamido-1-(5-phospho-D-ribosyl)imidazole-4-carboxamide
Step 1 of 1: IMP cyclohydrolase (EC 3.5.4.10); phosphoribosylaminoimidazolecarboxamide formyltransferase (EC 2.1.2.3). Genes: purH (D9V65_00135, A0A4D6XYN2)
  IMP + H2O = 5-formamido-1-(5-phospho-D-ribosyl)imidazole-4-carboxamide [RHEA:18445]
  (6R)-10-formyltetrahydrofolate + 5-amino-1-(5-phospho-beta-D-ribosyl)imidazole-4-carboxamide = 5-formamido-1-(5-phospho-D-ribosyl)imidazole-4-carboxamide + (6S)-5,6,7,8-tetrahydrofolate [RHEA:22192]
